Pathway: Peroxisome - Helicobacter mastomyrinus
KEGG pathway hmy04146
Organism: Helicobacter mastomyrinus (Prokaryotes > Bacteria > Campylobacterota > Helicobacter)
Genes are placed on KEGG's reference pathway by orthology. The organism may not use every step.
Only part of this genome's gene assignments is listed here.
Class: Cellular Processes > Transport and catabolism

## Genes
* V3I05_10565: catalase [K03781; EC 1.11.1.6]
